Protein sumoylation in Calyptomena viridis

Class: Protein modification. Proteins placed by automatic annotation (unreviewed entries).

Other members. Genes: Pias2 (CALVIR_R04760, A0A851BXB4), Pias4 (CALVIR_R01457, A0A851BYY6), Pias1_0 (CALVIR_R09344, A0A851C2W2)
